Cysteine biosynthesis in Clostridium ultunense Esp

Genome GCF_900120235.1 (Tissierellia); 2 of 8 orthologous groups present.

- CysE, Serine acetyltransferase (COG1045; EC 2.3.1.30): CUESP1_RS15215 (WP_025642672.1, 181 aa)
- CysK, Cysteine synthase (COG0031; EC 2.5.1.47): CUESP1_RS08855 (WP_005585876.1, 472 aa), CUESP1_RS13645 (WP_005585397.1, 338 aa)
Not found in this genome: CysN (COG2895), MET3 (COG2046), CysC (COG0529), CysH (COG0175), CysJ (COG0369), CysI (COG0155)
